Organism: Psychrobacillus insolitus. Proteins placed by automatic annotation (unreviewed entries).

Member: pyridoxal 5'-phosphate synthase (glutamine hydrolyzing) (EC 4.3.3.6). Genes: pdxS (C7437_11816, A0A2W7M991)
  aldehydo-D-ribose 5-phosphate + D-glyceraldehyde 3-phosphate + L-glutamine = pyridoxal 5'-phosphate + L-glutamate + phosphate + 3 H2O + H(+) [RHEA:31507]
Member: pyridoxal 5'-phosphate synthase (glutamine hydrolyzing) (EC 4.3.3.6); glutaminase (EC 3.5.1.2). Genes: pdxT (C7437_11815, A0A2W7MJ54)
  aldehydo-D-ribose 5-phosphate + D-glyceraldehyde 3-phosphate + L-glutamine = pyridoxal 5'-phosphate + L-glutamate + phosphate + 3 H2O + H(+) [RHEA:31507]
  L-glutamine + H2O = L-glutamate + NH4(+) [RHEA:15889]

Pathway: pyridoxal 5'-phosphate biosynthesis (cofactor biosynthesis) in Psychrobacillus insolitus.
